Organism: Marchantia polymorpha
Source: MapMan bin assignment (MapMan store resource 538)

Genes assigned to this bin (2):
- mapoly0006s0183
- mapoly0125s0009

MapMan bin: RNA processing > RNA homeostasis > NMD Nonsense-Mediated Decay > eRF1-eRF3 aberrant mRNA detection complex > component eRF1
Identifier: 16.4.6.1.1
Parent bin: RNA processing > RNA homeostasis > NMD Nonsense-Mediated Decay > eRF1-eRF3 aberrant mRNA detection complex
